Nucleotide metabolism > deoxynucleotides
Cucumis sativus L., MapMan bin assignment (PLAZA 5.0)

Identifier: 6.3
Parent bin: Nucleotide metabolism
Child terms with annotated genes: Nucleotide metabolism > deoxynucleotides > biosynthesis (3); Nucleotide metabolism > deoxynucleotides > salvage pathway (8); Nucleotide metabolism > deoxynucleotides > catabolism (3)

Nucleotide metabolism > deoxynucleotides > biosynthesis (3):
- CsaV3_2G014940
- CsaV3_3G027630
- CsaV3_6G042080

Nucleotide metabolism > deoxynucleotides > salvage pathway (8):
- CsaV3_4G001780
- CsaV3_UNG053440
- CsaV3_4G006620
- CsaV3_1G017040
- CsaV3_6G009390
- CsaV3_3G007170
- CsaV3_1G009350
- CsaV3_5G040400

Nucleotide metabolism > deoxynucleotides > catabolism (3):
- CsaV3_1G009660
- CsaV3_2G028630
- CsaV3_3G042400
